Transport, extracellular in Xanthomonas oryzae pv oryzae PXO99A
Subsystem of EMBL GEMs Xanthomonas oryzae pv oryzae PXO99A, a genome-scale metabolic model of Xanthomonas oryzae pv oryzae PXO99A. It holds 39 reactions and 23 genes.
The model file names no subsystems; reactions are grouped by the subsystem or pathway that their identifiers have in BiGG, VMH, KEGG or MetaCyc, so a group may be only a fragment of its pathway.

reaction | equation | compartment | EC | gene rule | PMID
ABUTt2r: 4 aminobutyrate reversible transport in via proton symport | 4-Aminobutanoate [extracellular space] + H+ [extracellular space] <=> 4-Aminobutanoate [cytosol] + H+ [cytosol] | several | - | WP_011258091.1 | -
ACALDt: Acetaldehyde reversible transport | Acetaldehyde [extracellular space] <=> Acetaldehyde [cytosol] | several | - | none (spontaneous) | -
AKGt2r: 2 oxoglutarate reversible transport via symport | 2-Oxoglutarate [extracellular space] + H+ [extracellular space] <=> 2-Oxoglutarate [cytosol] + H+ [cytosol] | several | - | WP_027703794.1 | -
ALAt2r: L alanine reversible transport via proton symport | L-Alanine [extracellular space] + H+ [extracellular space] <=> L-Alanine [cytosol] + H+ [cytosol] | several | - | WP_011260392.1 | -
ARGt2r: L arganine reversible transport via proton symport | L-Arginine [extracellular space] + H+ [extracellular space] => L-Arginine [cytosol] + H+ [cytosol] | several | - | WP_011408420.1 or WP_012445020.1 | -
ARGt5r: ARGtiDF | L-Arginine [extracellular space] <=> L-Arginine [cytosol] | several | - | WP_041182969.1 | -
ASPt2_2: Aspartate transport via proton symport (2 H) | L-Aspartate [extracellular space] + 2 H+ [extracellular space] => L-Aspartate [cytosol] + 2 H+ [cytosol] | several | - | WP_011407775.1 | -
BZt: Benzoate transport (diffusion) | Benzoate [extracellular space] <=> Benzoate [cytosol] | several | - | none (spontaneous) | -
CO2t: CO2 transporter via diffusion | CO2 [extracellular space] <=> CO2 [cytosol] | several | - | none (spontaneous) | -
DADNt2: Deoxyadenosine transport in via proton symport | Deoxyadenosine [extracellular space] + H+ [extracellular space] => Deoxyadenosine [cytosol] + H+ [cytosol] | several | - | WP_011409355.1 | -
DCYTt2: Deoxycytidine transport in via proton symport | Deoxycytidine [extracellular space] + H+ [extracellular space] => Deoxycytidine [cytosol] + H+ [cytosol] | several | - | WP_011409355.1 | -
DURIt2: Deoxyuridine transport in via proton symport | Deoxyuridine [extracellular space] + H+ [extracellular space] => Deoxyuridine [cytosol] + H+ [cytosol] | several | - | WP_011409355.1 | -
FUCt: L-fucose transport via proton symport | L-Fucose [extracellular space] + H+ [extracellular space] <=> L-Fucose [cytosol] + H+ [cytosol] | several | - | WP_011407355.1 | -
FUMt2_2: Fumarate transport via proton symport (2 H) | Fumarate [extracellular space] + 2 H+ [extracellular space] => Fumarate [cytosol] + 2 H+ [cytosol] | several | - | WP_011407775.1 | -
GLCt2: D-glucose transport in via proton symport | D-Glucose [extracellular space] + H+ [extracellular space] => D-Glucose [cytosol] + H+ [cytosol] | several | - | WP_011258781.1 | -
GLYt2r: Glycine reversible transport via proton symport | Glycine [extracellular space] + H+ [extracellular space] <=> Glycine [cytosol] + H+ [cytosol] | several | - | WP_011260392.1 | -
H2Ot: H2O transport via diffusion | H2O [extracellular space] <=> H2O [cytosol] | several | - | none (spontaneous) | -
H2St | Hydrogen sulfide [extracellular space] <=> Hydrogen sulfide [cytosol] | several | - | none (spontaneous) | -
LCTSt: Lactose transport via proton symport | H+ [extracellular space] + Lactose [extracellular space] <=> H+ [cytosol] + Lactose [cytosol] | several | - | - | -
L_LACt2r: L lactate reversible transport via proton symport | H+ [extracellular space] + L-Lactate [extracellular space] <=> H+ [cytosol] + L-Lactate [cytosol] | several | - | WP_099051261.1 | -
LYSt5r: LYStiDF | L-Lysine [extracellular space] <=> L-Lysine [cytosol] | several | - | WP_041182969.1 | -
MALt2_2: Malate transport via proton symport (2 H) | 2 H+ [extracellular space] + L-Malate [extracellular space] => 2 H+ [cytosol] + L-Malate [cytosol] | several | - | WP_011407775.1 | -
NACt: Nicotinic acid transport | Nicotinate [extracellular space] => Nicotinate [cytosol] | several | - | - | -
NAt3_1: Sodium proton antiporter  HNA is 11 | Sodium [cytosol] + H+ [extracellular space] => H+ [cytosol] + Sodium [extracellular space] | several | - | WP_011257573.1 or WP_011260422.1 or WP_011409522.1 or WP_011409523.1 or WP_011409524.1 or WP_011409525.1 or WP_011409526.1 | -
NH4t: Ammonia reversible transport | Ammonium [extracellular space] <=> Ammonium [cytosol] | several | - | WP_011260762.1 (can also be spontaneous) | -
NMNP: NMN permease | NMN [extracellular space] => NMN [cytosol] | several | - | WP_011407648.1 | -
O2t: O2 transport  diffusion | O2 [extracellular space] <=> O2 [cytosol] | several | - | none (spontaneous) | -
PIt2r: Phosphate reversible transport via symport | H+ [extracellular space] + Phosphate [extracellular space] <=> H+ [cytosol] + Phosphate [cytosol] | several | - | WP_011259538.1 | -
PYDXNtr: Pyridoxine transport via diffusion | Pyridoxine [extracellular space] <=> Pyridoxine [cytosol] | several | - | - | -
PYRt2: Pyruvate transport in via proton symport | H+ [extracellular space] + Pyruvate [extracellular space] <=> H+ [cytosol] + Pyruvate [cytosol] | several | - | WP_099051261.1 | -
SO4t4_2: SO4t4 2 | 2 Sodium [extracellular space] + Sulfate [extracellular space] => 2 Sodium [cytosol] + Sulfate [cytosol] | several | - | WP_011259854.1 | -
SPMDt3: Spermidine transport out via proton antiport | Spermidine [cytosol] + H+ [extracellular space] => H+ [cytosol] + Spermidine [extracellular space] | several | - | - | -
SUCCt2_2: Succinate transport via proton symport (2 H) | 2 H+ [extracellular space] + Succinate [extracellular space] => 2 H+ [cytosol] + Succinate [cytosol] | several | - | WP_011407775.1 | -
SUCCt2r: Succinate transport via proton symport | H+ [extracellular space] + Succinate [extracellular space] <=> H+ [cytosol] + Succinate [cytosol] | several | - | - | -
UREAt: Urea transport via facilitate diffusion | Urea [extracellular space] <=> Urea [cytosol] | several | - | - | -
URIt2: Uridine transport in via proton symport | H+ [extracellular space] + Uridine [extracellular space] => H+ [cytosol] + Uridine [cytosol] | several | - | WP_011409355.1 | -
XTSNt2: Xanthosine transport in via proton symport | H+ [extracellular space] + Xanthosine [extracellular space] <=> H+ [cytosol] + Xanthosine [cytosol] | several | - | - | -
ORNt: Ornithine transport via diffusion | Ornithine [extracellular space] <=> Ornithine [cytosol] | several | - | WP_041182969.1 | -
PTRCORNt7: Putrescine/ornithine antiporter | Ornithine [cytosol] + Putrescine [extracellular space] <=> Putrescine [cytosol] + Ornithine [extracellular space] | several | - | WP_012445432.1 | -

Genes: WP_011258091.1, WP_027703794.1, WP_011260392.1, WP_011408420.1, WP_012445020.1, WP_041182969.1, WP_011407775.1, WP_011409355.1, WP_011407355.1, WP_011258781.1, WP_099051261.1, WP_011257573.1, WP_011260422.1, WP_011409522.1, WP_011409523.1, WP_011409524.1, WP_011409525.1, WP_011409526.1, WP_011260762.1, WP_011407648.1, WP_011259538.1, WP_012445432.1, WP_011259854.1